Organism: Methylacidimicrobium cyclopophantes. Proteins placed by automatic annotation (unreviewed entries).

Member: starch synthase (EC 2.4.1.21). Genes: glgA (MAMC_00190, A0A5E6M6X7), glgA (MAMC_01536, A0A5E6MH81)
  [(1->4)-alpha-D-glucosyl](n) + ADP-alpha-D-glucose = [(1->4)-alpha-D-glucosyl](n+1) + ADP + H(+) [RHEA:18189]
Other members. Genes: GBE1/glgB (MAMC_01894, A0A5E6MG04)

Pathway: glycogen biosynthesis (glycan biosynthesis) in Methylacidimicrobium cyclopophantes.
